Protein homeostasis > ubiquitin-proteasome system > ubiquitin-fold protein deconjugation > ubiquitin deconjugation > UBP deubiquitinase activities > deubiquitinase (UBP26)
Olea europaea, MapMan bin assignment (PLAZA 5.0)

Identifier: 19.2.3.1.1.11
Parent bin: Protein homeostasis > ubiquitin-proteasome system > ubiquitin-fold protein deconjugation > ubiquitin deconjugation > UBP deubiquitinase activities

Genes assigned to this bin (1):
- Oeu047653.1
